Clusters of the STRING functional association network
Organism: Aquidulcibacter paucihalophilus
Each line gives the genes, then the name.

GCA_002105465_00134; GCA_002105465_00135; GCA_002105465_00136; GCA_002105465_00137; GCA_002105465_00138; GCA_002105465_00139; GCA_002105465_00140; GCA_002105465_00167; GCA_002105465_00351; GCA_002105465_00595; GCA_002105465_00993; GCA_002105465_00994; GCA_002105465_00995; GCA_002105465_00996; GCA_002105465_01414; GCA_002105465_01415; GCA_002105465_01416; GCA_002105465_01799; GCA_002105465_02006; GCA_002105465_02076; GCA_002105465_02142; GCA_002105465_02423; GCA_002105465_02638; GCA_002105465_02880 -> Mixed, incl. Heme biosynthetic process, and Sulfate assimilation
GCA_002105465_00140; GCA_002105465_00167; GCA_002105465_00351; GCA_002105465_00993; GCA_002105465_00994; GCA_002105465_00995; GCA_002105465_00996; GCA_002105465_01414; GCA_002105465_01415; GCA_002105465_01416; GCA_002105465_01799; GCA_002105465_02076; GCA_002105465_02142; GCA_002105465_02423; GCA_002105465_02638; GCA_002105465_02880 -> Heme biosynthetic process, and Transcription-coupled nucleotide-excision repair
GCA_002105465_00140; GCA_002105465_00167; GCA_002105465_00351; GCA_002105465_00993; GCA_002105465_00994; GCA_002105465_01414; GCA_002105465_01415; GCA_002105465_01416; GCA_002105465_02076; GCA_002105465_02142 -> Heme biosynthetic process
GCA_002105465_00140; GCA_002105465_00167; GCA_002105465_00351; GCA_002105465_00993; GCA_002105465_00994 -> Protoporphyrinogen IX metabolic process, and Siroheme metabolic process
GCA_002105465_00995; GCA_002105465_00996; GCA_002105465_01799; GCA_002105465_02423; GCA_002105465_02638; GCA_002105465_02880 -> Mixed, incl. Transcription-coupled nucleotide-excision repair, and Sulfur carrier activity
GCA_002105465_00134; GCA_002105465_00135; GCA_002105465_00136; GCA_002105465_00138; GCA_002105465_00139 -> Sulfate assimilation
GCA_002105465_00355; GCA_002105465_01581; GCA_002105465_01582; GCA_002105465_01583; GCA_002105465_01584 -> Mixed, incl. Universal stress protein family, and Sulfite exporter TauE/SafE
GCA_002105465_00513; GCA_002105465_01459; GCA_002105465_03232; GCA_002105465_03233; GCA_002105465_03240; GCA_002105465_03467 -> RNA polymerase, and Transcription termination
GCA_002105465_00324; GCA_002105465_00473; GCA_002105465_01793; GCA_002105465_01794; GCA_002105465_01795; GCA_002105465_01796; GCA_002105465_02369; GCA_002105465_02370; GCA_002105465_02371; GCA_002105465_02372; GCA_002105465_02373; GCA_002105465_02374 -> Mixed, incl. Cobalamin metabolic process, and Phosphoglycerate mutase family
GCA_002105465_00324; GCA_002105465_00473; GCA_002105465_02372; GCA_002105465_02373; GCA_002105465_02374 -> Cobalamin metabolic process, and Protein adenylylation
GCA_002105465_00036; GCA_002105465_00254; GCA_002105465_00346; GCA_002105465_00425; GCA_002105465_00460; GCA_002105465_00568; GCA_002105465_00616; GCA_002105465_00895; GCA_002105465_01009; GCA_002105465_01023; GCA_002105465_01108; GCA_002105465_01120; GCA_002105465_01121; GCA_002105465_01137; GCA_002105465_01138; GCA_002105465_01275; GCA_002105465_01369; GCA_002105465_01427; GCA_002105465_01474; GCA_002105465_01510; GCA_002105465_01543; GCA_002105465_01548; GCA_002105465_01559; GCA_002105465_01860; GCA_002105465_01908; GCA_002105465_01911; GCA_002105465_01912; GCA_002105465_01913; GCA_002105465_01914; GCA_002105465_01915; GCA_002105465_01916; GCA_002105465_01985; GCA_002105465_02017; GCA_002105465_02018; GCA_002105465_02282; GCA_002105465_02283; GCA_002105465_02326; GCA_002105465_02358; GCA_002105465_02359; GCA_002105465_02387; GCA_002105465_02449; GCA_002105465_02451; GCA_002105465_02667; GCA_002105465_02668; GCA_002105465_02669; GCA_002105465_02728; GCA_002105465_02760; GCA_002105465_02761; GCA_002105465_02773; GCA_002105465_02884; GCA_002105465_02956; GCA_002105465_02957; GCA_002105465_03041; GCA_002105465_03058; GCA_002105465_03059; GCA_002105465_03091; GCA_002105465_03222; GCA_002105465_03410; GCA_002105465_03457; GCA_002105465_03510 -> cheY-homologous receiver domain, and HAMP (Histidine kinases, Adenylyl cyclases, Methyl binding proteins, Phosphatases) domain
GCA_002105465_00036; GCA_002105465_00254; GCA_002105465_00346; GCA_002105465_00425; GCA_002105465_00460; GCA_002105465_00568; GCA_002105465_00616; GCA_002105465_00895; GCA_002105465_01009; GCA_002105465_01023; GCA_002105465_01108; GCA_002105465_01120; GCA_002105465_01121; GCA_002105465_01369; GCA_002105465_01474; GCA_002105465_01510; GCA_002105465_01543; GCA_002105465_01548; GCA_002105465_01559; GCA_002105465_01860; GCA_002105465_01908; GCA_002105465_01911; GCA_002105465_01912; GCA_002105465_01913; GCA_002105465_01914; GCA_002105465_01915; GCA_002105465_01916; GCA_002105465_01985; GCA_002105465_02017; GCA_002105465_02018; GCA_002105465_02282; GCA_002105465_02283; GCA_002105465_02326; GCA_002105465_02358; GCA_002105465_02359; GCA_002105465_02387; GCA_002105465_02449; GCA_002105465_02667; GCA_002105465_02668; GCA_002105465_02669; GCA_002105465_02728; GCA_002105465_02760; GCA_002105465_02761; GCA_002105465_02773; GCA_002105465_02884; GCA_002105465_02956; GCA_002105465_02957; GCA_002105465_03041; GCA_002105465_03058; GCA_002105465_03059; GCA_002105465_03091; GCA_002105465_03222; GCA_002105465_03410; GCA_002105465_03457; GCA_002105465_03510 -> cheY-homologous receiver domain, and HAMP (Histidine kinases, Adenylyl cyclases, Methyl binding proteins, Phosphatases) domain
GCA_002105465_00036; GCA_002105465_00254; GCA_002105465_00346; GCA_002105465_00425; GCA_002105465_00460; GCA_002105465_00568; GCA_002105465_00895; GCA_002105465_01009; GCA_002105465_01023; GCA_002105465_01108; GCA_002105465_01120; GCA_002105465_01121; GCA_002105465_01369; GCA_002105465_01474; GCA_002105465_01510; GCA_002105465_01559; GCA_002105465_01860; GCA_002105465_01908; GCA_002105465_01911; GCA_002105465_01912; GCA_002105465_01913; GCA_002105465_01914; GCA_002105465_01915; GCA_002105465_01916; GCA_002105465_02017; GCA_002105465_02018; GCA_002105465_02282; GCA_002105465_02283; GCA_002105465_02326; GCA_002105465_02358; GCA_002105465_02359; GCA_002105465_02387; GCA_002105465_02449; GCA_002105465_02667; GCA_002105465_02668; GCA_002105465_02669; GCA_002105465_02728; GCA_002105465_02760; GCA_002105465_02761; GCA_002105465_02773; GCA_002105465_02884; GCA_002105465_03041; GCA_002105465_03091; GCA_002105465_03222; GCA_002105465_03410; GCA_002105465_03457; GCA_002105465_03510 -> cheY-homologous receiver domain, and Putative diguanylate phosphodiesterase
GCA_002105465_00036; GCA_002105465_00254; GCA_002105465_00346; GCA_002105465_00425; GCA_002105465_00460; GCA_002105465_00895; GCA_002105465_01009; GCA_002105465_01023; GCA_002105465_01121; GCA_002105465_01474; GCA_002105465_01510; GCA_002105465_01559; GCA_002105465_01860; GCA_002105465_01908; GCA_002105465_01912; GCA_002105465_01913; GCA_002105465_01914; GCA_002105465_01915; GCA_002105465_01916; GCA_002105465_02017; GCA_002105465_02018; GCA_002105465_02282; GCA_002105465_02283; GCA_002105465_02326; GCA_002105465_02358; GCA_002105465_02359; GCA_002105465_02387; GCA_002105465_02449; GCA_002105465_02667; GCA_002105465_02760; GCA_002105465_02761; GCA_002105465_02773; GCA_002105465_02884; GCA_002105465_03041; GCA_002105465_03091; GCA_002105465_03222; GCA_002105465_03410; GCA_002105465_03457; GCA_002105465_03510 -> Peptidyl-histidine modification, and Bacterial chemotaxis
GCA_002105465_00036; GCA_002105465_00254; GCA_002105465_00346; GCA_002105465_00895; GCA_002105465_01009; GCA_002105465_01023; GCA_002105465_01121; GCA_002105465_01474; GCA_002105465_01510; GCA_002105465_01559; GCA_002105465_01860; GCA_002105465_02017; GCA_002105465_02018; GCA_002105465_02326; GCA_002105465_02358; GCA_002105465_02359; GCA_002105465_02387; GCA_002105465_02449; GCA_002105465_02667; GCA_002105465_02760; GCA_002105465_02773; GCA_002105465_02884; GCA_002105465_03041; GCA_002105465_03091; GCA_002105465_03410; GCA_002105465_03510 -> His Kinase A (phosphoacceptor) domain, and Putative diguanylate phosphodiesterase
GCA_002105465_00036; GCA_002105465_00254; GCA_002105465_00346; GCA_002105465_00895; GCA_002105465_01023; GCA_002105465_01121; GCA_002105465_01510; GCA_002105465_01559; GCA_002105465_02017; GCA_002105465_02018; GCA_002105465_02326; GCA_002105465_02387; GCA_002105465_02449; GCA_002105465_02667; GCA_002105465_02760; GCA_002105465_02773; GCA_002105465_02884; GCA_002105465_03041; GCA_002105465_03091; GCA_002105465_03410; GCA_002105465_03510 -> His Kinase A (phosphoacceptor) domain, and Putative diguanylate phosphodiesterase
GCA_002105465_00036; GCA_002105465_00254; GCA_002105465_00346; GCA_002105465_00895; GCA_002105465_01023; GCA_002105465_01121; GCA_002105465_01510; GCA_002105465_01559; GCA_002105465_02017; GCA_002105465_02018; GCA_002105465_02387; GCA_002105465_02667; GCA_002105465_02760; GCA_002105465_02773; GCA_002105465_02884; GCA_002105465_03510 -> His Kinase A (phosphoacceptor) domain
GCA_002105465_01023; GCA_002105465_01121; GCA_002105465_01510; GCA_002105465_01559; GCA_002105465_02387 -> PAS domain, and His Kinase A (phosphoacceptor) domain
GCA_002105465_00895; GCA_002105465_02017; GCA_002105465_02018; GCA_002105465_02667; GCA_002105465_02760; GCA_002105465_02773; GCA_002105465_02884 -> Mixed, incl. Motif C-terminal to PAS motifs (likely to contribute to PAS structural domain), and Putative diguanylate phosphodiesterase
GCA_002105465_00425; GCA_002105465_00460; GCA_002105465_01912; GCA_002105465_01913; GCA_002105465_01914; GCA_002105465_01915; GCA_002105465_01916; GCA_002105465_02282; GCA_002105465_02283; GCA_002105465_03222 -> Bacterial chemotaxis
GCA_002105465_01912; GCA_002105465_01913; GCA_002105465_01915; GCA_002105465_01916; GCA_002105465_03222 -> Two component signalling adaptor domain, and Cell pole
GCA_002105465_00616; GCA_002105465_02956; GCA_002105465_02957; GCA_002105465_03058; GCA_002105465_03059 -> Two-component regulatory system
GCA_002105465_00488; GCA_002105465_00491; GCA_002105465_00493; GCA_002105465_00494; GCA_002105465_00495; GCA_002105465_02717; GCA_002105465_02718; GCA_002105465_02719; GCA_002105465_02720; GCA_002105465_02721 -> ATP synthesis
GCA_002105465_00291; GCA_002105465_00292; GCA_002105465_00293; GCA_002105465_00294; GCA_002105465_00295 -> Bacterial regulatory protein, Fis family, and D-Alanine metabolism
GCA_002105465_00488; GCA_002105465_00491; GCA_002105465_00493; GCA_002105465_00494; GCA_002105465_00495 -> Proton-transporting ATP synthase complex, catalytic core F(1)
GCA_002105465_03044; GCA_002105465_03045; GCA_002105465_03046; GCA_002105465_03047; GCA_002105465_03048 -> Mixed, incl. Sigma-70, region 4, and Bacterial chemotaxis
GCA_002105465_03077; GCA_002105465_03078; GCA_002105465_03079; GCA_002105465_03080; GCA_002105465_03081 -> Prokaryotic cytochrome b561, and Two-component regulatory system
GCA_002105465_00057; GCA_002105465_00058; GCA_002105465_00059; GCA_002105465_00060; GCA_002105465_00061 -> Mixed, incl. ABC-2 family transporter protein, and BAAT / Acyl-CoA thioester hydrolase C terminal
GCA_002105465_00171; GCA_002105465_00654; GCA_002105465_00655; GCA_002105465_01101; GCA_002105465_01102; GCA_002105465_01107; GCA_002105465_01511; GCA_002105465_01512; GCA_002105465_01513; GCA_002105465_01874; GCA_002105465_01876; GCA_002105465_01877; GCA_002105465_01879; GCA_002105465_01880; GCA_002105465_01881; GCA_002105465_01882; GCA_002105465_01884; GCA_002105465_01885; GCA_002105465_01886; GCA_002105465_02119; GCA_002105465_02120; GCA_002105465_02121; GCA_002105465_02122; GCA_002105465_02123; GCA_002105465_02125; GCA_002105465_02127; GCA_002105465_02128; GCA_002105465_02129; GCA_002105465_02130; GCA_002105465_02131; GCA_002105465_02132; GCA_002105465_02135; GCA_002105465_02136; GCA_002105465_02521; GCA_002105465_02522; GCA_002105465_02599; GCA_002105465_02652; GCA_002105465_02653; GCA_002105465_03018; GCA_002105465_03085; GCA_002105465_03153; GCA_002105465_03174; GCA_002105465_03176 -> Cilium, and Amidase activity
GCA_002105465_00171; GCA_002105465_00654; GCA_002105465_00655; GCA_002105465_01101; GCA_002105465_01102; GCA_002105465_01107; GCA_002105465_01511; GCA_002105465_01512; GCA_002105465_01513; GCA_002105465_01874; GCA_002105465_01876; GCA_002105465_01877; GCA_002105465_01879; GCA_002105465_01880; GCA_002105465_01881; GCA_002105465_01882; GCA_002105465_01884; GCA_002105465_01885; GCA_002105465_01886; GCA_002105465_02119; GCA_002105465_02120; GCA_002105465_02121; GCA_002105465_02122; GCA_002105465_02123; GCA_002105465_02125; GCA_002105465_02127; GCA_002105465_02128; GCA_002105465_02129; GCA_002105465_02130; GCA_002105465_02131; GCA_002105465_02132; GCA_002105465_02135; GCA_002105465_02136; GCA_002105465_02599; GCA_002105465_02652; GCA_002105465_02653; GCA_002105465_03153; GCA_002105465_03176 -> Cilium
GCA_002105465_00171; GCA_002105465_01107; GCA_002105465_01511; GCA_002105465_01512; GCA_002105465_01513; GCA_002105465_01874; GCA_002105465_01876; GCA_002105465_01877; GCA_002105465_01879; GCA_002105465_01880; GCA_002105465_01881; GCA_002105465_01882; GCA_002105465_01884; GCA_002105465_01885; GCA_002105465_01886; GCA_002105465_02119; GCA_002105465_02120; GCA_002105465_02121; GCA_002105465_02122; GCA_002105465_02123; GCA_002105465_02125; GCA_002105465_02127; GCA_002105465_02128; GCA_002105465_02129; GCA_002105465_02130; GCA_002105465_02131; GCA_002105465_02132; GCA_002105465_02135; GCA_002105465_02136; GCA_002105465_02599; GCA_002105465_03153; GCA_002105465_03176 -> Cilium
